Organism: Burkholderia thailandensis E264. Proteins placed by automatic annotation (unreviewed entries).

Sub-pathway: N(2)-acetyl-L-ornithine from L-glutamate
Step 1 of 4: amino-acid N-acetyltransferase (EC 2.3.1.1). Genes: argA (BTH_I1837, Q2SXI1)
  L-glutamate + acetyl-CoA = N-acetyl-L-glutamate + CoA + H(+) [RHEA:24292]
Step 1 of 4: amino-acid N-acetyltransferase (EC 2.3.1.1); glutamate N-acetyltransferase (EC 2.3.1.35). Genes: argJ (BTH_I1128, Q2SZH3)
  L-glutamate + acetyl-CoA = N-acetyl-L-glutamate + CoA + H(+) [RHEA:24292]
  N(2)-acetyl-L-ornithine + L-glutamate = N-acetyl-L-glutamate + L-ornithine [RHEA:15349]
Step 3 of 4: N-acetyl-gamma-glutamyl-phosphate reductase (EC 1.2.1.38). Genes: argC (BTH_I3114, Q2STZ0)
  N-acetyl-L-glutamate 5-semialdehyde + phosphate + NADP(+) = N-acetyl-L-glutamyl 5-phosphate + NADPH + H(+) [RHEA:21588]
Step 4 of 4: acetylornithine transaminase (EC 2.6.1.11). Genes: argD (BTH_I1775, Q2SXP2), argD (BTH_I0791, Q2T0F2)
  N(2)-acetyl-L-ornithine + 2-oxoglutarate = N-acetyl-L-glutamate 5-semialdehyde + L-glutamate [RHEA:18049]

Sub-pathway: carbamoyl phosphate from bicarbonate
Step 1 of 1: carbamoyl-phosphate synthase (glutamine-hydrolyzing) (EC 6.3.5.5). Genes: carA (BTH_I2783, Q2SUV4)
  hydrogencarbonate + L-glutamine + 2 ATP + H2O = carbamoyl phosphate + L-glutamate + 2 ADP + phosphate + 2 H(+) [RHEA:18633]
  L-glutamine + H2O = L-glutamate + NH4(+) [RHEA:15889]
Step 1 of 1: carbamoyl-phosphate synthase (glutamine-hydrolyzing) (EC 6.3.5.5); carbamoyl-phosphate synthase (ammonia) (EC 6.3.4.16). Genes: carB (BTH_I2781, Q2SUV6)
  hydrogencarbonate + L-glutamine + 2 ATP + H2O = carbamoyl phosphate + L-glutamate + 2 ADP + phosphate + 2 H(+) [RHEA:18633]
  hydrogencarbonate + NH4(+) + 2 ATP = carbamoyl phosphate + 2 ADP + phosphate + 2 H(+) [RHEA:18029]

Sub-pathway: L-arginine from L-ornithine and carbamoyl phosphate
Step 1 of 3: ornithine carbamoyltransferase (EC 2.1.3.3). Genes: argF-2 (BTH_I2385, Q2SVZ3), argF-1 (BTH_I0732, Q2T0L1)
  carbamoyl phosphate + L-ornithine = L-citrulline + phosphate + H(+) [RHEA:19513]
Step 3 of 3: argininosuccinate lyase (EC 4.3.2.1). Genes: BTH_I1971 (Q2SX49)
  2-(N(omega)-L-arginino)succinate = fumarate + L-arginine [RHEA:24020]

Pathway: L-arginine biosynthesis (amino-acid biosynthesis) in Burkholderia thailandensis E264.
